MapMan bin: Secondary metabolism > terpenoids > carotenoid biosynthesis > xanthophylls > carotenoid hydroxylase activities > carotenoid beta-ring hydroxylase (BCH)
Species: Olea europaea
Database: MapMan bin assignment (PLAZA 5.0)
Identifier: 9.1.6.2.1.1
Parent bin: Secondary metabolism > terpenoids > carotenoid biosynthesis > xanthophylls > carotenoid hydroxylase activities

Genes assigned to this bin (3):
- Oeu036902.1
- Oeu060467.1
- Oeu060468.1
